Organism: Physcomitrium patens
Source: MapMan bin assignment (MapMan store resource 542)

Genes assigned to this bin (1):
- pp3c1_13120v3.1

MapMan bin: Coenzyme metabolism > iron-sulfur cluster assembly machinery > cytosolic CIA system > transfer phase > carrier protein (CIA2/AE7)
Identifier: 7.11.3.2.2
Parent bin: Coenzyme metabolism > iron-sulfur cluster assembly machinery > cytosolic CIA system > transfer phase
